sucrose biosynthesis I (from photosynthesis)

Organism: Prunus avium
Source: SweetcherryCyc enzyme list, placed on PMN pathways by enzyme name (computationally predicted pathway/genome database)

Identifier: SUCSYN-PWY
Synonyms: sucrose biosynthesis I (from Calvin cycle intermediates); sucrose biosynthesis I
Pathway class: Sucrose Biosynthesis
Sub-pathways: UDP-α-D-glucose biosynthesis I
Linked pathways: glycerone phosphate -> Calvin-Benson-Bassham cycle; 3-phospho-D-glycerate -> Calvin-Benson-Bassham cycle
Expected taxonomic range: Cyanobacteriota; Viridiplantae
Evidence in the reference record: experimental
References: PMID 21253566, 15012202

Summary (from the reference record of this pathway):
Triose phosphate, the product of photosynthetic carbon fixation, is transported from the chloroplast into the cytoplasm. In the cytoplasm, it is transformed to hexose phosphate by enzymes of the gluconeogenesis pathway. These hexoses are used in sucrose biosynthesis in the cytoplasm. Sucrose is thus the principal product of carbon fixation during photosynthesis. It is the form in which most fixed organic carbon is translocated from photosynthetic tissue to non-photosynthetic organs. Sucrose provides substrates for storage glycosides such as starch and fructans. Storage glycosides including sucrose are mobilized and utilized during seed germination and plant growth. The last step of sucrose biosynthesis involves the enzymatic reaction of either sucrose-6-phosphate phosphorylase, or sucrose synthase. The latter one was speculated not to be the case in vivo. Under most physiological conditions, sucrose synthase is usually assigned a role in sucrose cleavage rather than its synthesis.

Reactions in order:
1. 3-phospho-D-glycerate + ATP <=> 3-phospho-D-glyceroyl phosphate + ADP (EC 2.7.2.3; PHOSGLYPHOS-RXN)
   enzyme: phosphoglycerate kinase, encoded by PAV_SC0004730.1_G020.1.MK, PAV_SC0000672.1_G110.1.MK, PAV_SC0000672.1_G120.1.MK, PAV_SC0000672.1_G130.1.MK, PAV_CO4005331.1_G010.1.BR
2. H+ + 3-phospho-D-glyceroyl phosphate + NADH <=> D-glyceraldehyde 3-phosphate + phosphate + NAD+ (EC 1.2.1.12; GAPOXNPHOSPHN-RXN)
   enzyme: glyceraldehyde-3-phosphate dehydrogenase, encoded by PAV_SC0001080.1_G090.1.MK, PAV_SC0001240.1_G040.1.MK, PAV_SC0001461.1_G070.1.MK, PAV_SC0000261.1_G180.1.MK, PAV_SC0000351.1_G490.1.MK, PAV_SC0003043.1_G090.1.MK
3. glycerone phosphate + D-glyceraldehyde 3-phosphate <=> β-D-fructofuranose 1,6-bisphosphate (EC 4.1.2.13; F16ALDOLASE-RXN)
   enzyme: fructose-bisphosphate aldolase, encoded by PAV_SC0000044.1_G840.1.MK, PAV_SC0000719.1_G990.1.MK, PAV_SC0007928.1_G010.1.MK, PAV_SC0001181.1_G480.1.MK, PAV_SC0000175.1_G270.1.MK, PAV_SC0000363.1_G340.1.MK, PAV_SC0003283.1_G010.1.MK
4. β-D-fructofuranose 1,6-bisphosphate + H2O => β-D-fructofuranose 6-phosphate + phosphate (EC 3.1.3.11; F16BDEPHOS-RXN; location: periplasm (sensu Gram-negative Bacteria), cytosol)
   enzyme: fructose-1,6-bisphosphatase, encoded by PAV_SC0000700.1_G750.1.MK, PAV_SC0001025.1_G060.1.MK, PAV_SC0001260.1_G080.1.MK, PAV_SC0001323.1_G1200.1.MK, PAV_CO4078129.1_G010.1.MK, PAV_SC0003434.1_G080.1.MK
5. β-D-fructofuranose 6-phosphate <=> α-D-glucose 6-phosphate (EC 5.3.1.9; PGLUCISOM-RXN)
   enzyme: glucose-6-phosphate isomerase, encoded by PAV_SC0000078.1_G020.1.MK, PAV_SC0001196.1_G060.1.BR, PAV_SC0001275.1_G700.1.BR, PAV_SC0000257.1_G920.1.MK, PAV_SC0000009.1_G170.1.BR, PAV_SC0000624.1_G1830.1.BR
[UDP-α-D-glucose biosynthesis I]
6. D-glucopyranose 6-phosphate <=> α-D-glucopyranose 1-phosphate (EC 5.4.2.2; PHOSPHOGLUCMUT-RXN)
   enzyme: phosphoglucomutase, encoded by PAV_SC0000084.1_G410.1.MK, PAV_SC0000893.1_G010.1.MK, PAV_SC0001405.1_G260.1.MK, PAV_SC0000221.1_G250.1.MK
7. α-D-glucopyranose 1-phosphate + UTP + H+ <=> UDP-α-D-glucose + diphosphate (EC 2.7.7.64, 2.7.7.9; GLUC1PURIDYLTRANS-RXN)
   no enzyme is linked to this step in the database
8. UDP-α-D-glucose + β-D-fructofuranose 6-phosphate => sucrose 6F-phosphate + UDP + H+ (EC 2.4.1.14; SUCROSE-PHOSPHATE-SYNTHASE-RXN)
   enzyme: sucrose phosphate synthase, encoded by PAV_SC0006188.1_G050.1.MK, PAV_SC0005193.1_G020.1.MK, PAV_SC0012118.1_G010.1.MK, PAV_SC0001015.1_G350.1.MK, PAV_SC0000311.1_G960.1.MK, PAV_CO4032279.1_G010.1.BR, PAV_SC0000500.1_G060.1.MK, PAV_SC0002669.1_G010.1.BR
   follows step 4
9. sucrose 6F-phosphate + H2O => sucrose + phosphate (EC 3.1.3.24; SUCROSE-PHOSPHATASE-RXN)
   enzyme: sucrose phosphate phosphatase, encoded by PAV_SC0000004.1_G060.1.MK, PAV_SC0000600.1_G380.1.MK

Genes (44): PAV_SC0004730.1_G020.1.MK, PAV_SC0000672.1_G110.1.MK, PAV_SC0000672.1_G120.1.MK, PAV_SC0000672.1_G130.1.MK, PAV_CO4005331.1_G010.1.BR, PAV_SC0001080.1_G090.1.MK, PAV_SC0001240.1_G040.1.MK, GAPB, PAV_SC0000261.1_G180.1.MK, PAV_SC0000351.1_G490.1.MK, PAV_SC0003043.1_G090.1.MK, PAV_SC0000044.1_G840.1.MK, PAV_SC0000719.1_G990.1.MK, PAV_SC0007928.1_G010.1.MK, PDE345, PAV_SC0000175.1_G270.1.MK, PAV_SC0000363.1_G340.1.MK, PAV_SC0003283.1_G010.1.MK, PAV_SC0000700.1_G750.1.MK, FBP, PAV_SC0001260.1_G080.1.MK, PAV_SC0001323.1_G1200.1.MK, PAV_CO4078129.1_G010.1.MK, HCEF1, PAV_SC0000078.1_G020.1.MK, PAV_SC0001196.1_G060.1.BR, PAV_SC0001275.1_G700.1.BR, PGI1, PAV_SC0000009.1_G170.1.BR, PAV_SC0000624.1_G1830.1.BR, PAV_SC0000084.1_G410.1.MK, PAV_SC0000893.1_G010.1.MK, PGM, PAV_SC0000221.1_G250.1.MK, PAV_SC0006188.1_G050.1.MK, PAV_SC0005193.1_G020.1.MK, PAV_SC0012118.1_G010.1.MK, PAV_SC0001015.1_G350.1.MK, PAV_SC0000311.1_G960.1.MK, PAV_CO4032279.1_G010.1.BR, ATSPS4F, PAV_SC0002669.1_G010.1.BR, PAV_SC0000004.1_G060.1.MK, PAV_SC0000600.1_G380.1.MK
